Nitrogen metabolism - Aeromicrobium duanguangcaii
KEGG pathway adb00910
Organism: Aeromicrobium duanguangcaii (Prokaryotes > Bacteria > Actinomycetota > Aeromicrobium)
Derived from the reference map by orthology, which does not show that the pathway is active here.
Only part of this genome's gene assignments is listed here.
Class: Metabolism > Energy metabolism

Reactions:
  Nitrate <=> Nitrite. Nitrite + Acceptor + H2O <=> Nitrate + Reduced acceptor (R00798, EC 1.7.99.-). Catalysed by nitrate reductase / nitrite oxidoreductase, beta subunit: narH (NP095_04140); nitrate reductase gamma subunit: narI (NP095_04150).
  Nitrate => Nitrite. Nitrate + Hydroquinone <=> Nitrite + Quinone + H2O (R09497, EC 1.7.5.1). Catalysed by nitrate reductase / nitrite oxidoreductase, beta subunit: narH; nitrate reductase gamma subunit: narI.
  L-Glutamate <=> Ammonia. L-Glutamate + NADP+ + H2O <=> 2-Oxoglutarate + Ammonia + NADPH + H+ (R00248, EC 1.4.1.13, 1.4.1.4). Catalysed by glutamate dehydrogenase (NADP+): gdhA (NP095_11220); glutamate synthase (NADPH) large chain: gltB (NP095_09410).
  L-Glutamine => L-Glutamate. 2 L-Glutamate + NADP+ <=> L-Glutamine + 2-Oxoglutarate + NADPH + H+ (R00114, EC 1.4.1.13). Catalysed by glutamate synthase (NADPH) large chain: gltB.

Other genes on the map:
  NP095_04155: MFS transporter [K02575]
